Selenocompound metabolism in unclassified Clostridiales 5 (metagenomic species pangenome msp_0723)
Subsystem of Gut microbiome atlas model msp_0723, a genome-scale metabolic model of unclassified Clostridiales 5 (metagenomic species pangenome msp_0723). It holds 7 reactions.
The model file names no subsystems; reactions are grouped by the subsystem or pathway that their identifiers have in BiGG, VMH, KEGG or MetaCyc, so a group may be only a fragment of its pathway.

1. Selenomethionine methanethiol-lyase (deaminating), EC 4.4.1.11
   H2O + Selenomethionine <-> NH3 + 2-Oxobutyrate + Methaneselenol  (cytosol)

2. O-Succinyl-L-homoserine succinate-lyase (adding cysteine), EC 2.5.1.48
   Selenocysteine + O-Succinylhomoserine <-> Succinate + H+ + Selenocystathionine  (cytosol)

3. Selenocystathionine L-homocysteine-lyase (deaminating), EC 4.4.1.8
   H2O + Selenocystathionine -> NH3 + Pyruvate + Selenohomocysteine  (cytosol)

4. O-Phosphorylhomoserine succinate-lyase (adding cysteine), EC 2.5.1.48
   Selenocysteine + O-Phosphorylhomoserine <-> Phosphate + H+ + Selenocystathionine  (cytosol)

5. Hydrogen selenide:NADP+ oxidoreductase, EC 1.8.1.-
   3 NADPH + 3 H+ + Selenite -> 3 H2O + 3 NADP + Selenide  (cytosol)

6. ATP:selenide, water phosphotransferase, EC 2.7.9.3
   H2O + ATP + Selenide <-> Phosphate + AMP + 2 H+ + Selenophosphate  (cytosol)

7. selenocysteine synthase, EC 2.9.1.1
   2 H+ + Selenophosphate + L-Seryl-tRNA(Sec) <-> Phosphate + L-Selenocysteinyl-tRNA(Sec)  (cytosol)